Organism: Cucumis sativus
Source: MapMan bin assignment (MapMan store resource 536)

ATP-dependent helicase (2):
csav3_5g020030, csav3_3g036440

Regulatory protein (GLE1) of LOS4 helicase (1):
csav3_5g030790

Regulatory protein (1):
csav3_5g029430

MapMan bin: RNA processing > RNA export > mRNA export regulation
Identifier: 16.3.4
Parent bin: RNA processing > RNA export
Child terms with annotated genes: RNA processing > RNA export > mRNA export regulation > ATP-dependent helicase (DBP5/LOS4) (2); RNA processing > RNA export > mRNA export regulation > regulatory protein (GLE1) of LOS4 helicase (1); RNA processing > RNA export > mRNA export regulation > regulatory protein (LNO1) (1)
